Menaquinone biosynthesis in Pseudoduganella ginsengisoli

Class: Quinol/quinone metabolism. Proteins placed by automatic annotation (unreviewed entries).

Sub-pathway: menaquinol from 1,4-dihydroxy-2-naphthoate
Step 2 of 2: demethylmenaquinone methyltransferase (EC 2.1.1.163); 2-methoxy-6-polyprenyl-1,4-benzoquinol methylase (EC 2.1.1.201). Genes: ubiE (GM668_17035, A0A6L6Q2D1)
  a 2-demethylmenaquinol + S-adenosyl-L-methionine = a menaquinol + S-adenosyl-L-homocysteine + H(+) [RHEA:42640]
  a 2-methoxy-6-(all-trans-polyprenyl)benzene-1,4-diol + S-adenosyl-L-methionine = a 5-methoxy-2-methyl-3-(all-trans-polyprenyl)benzene-1,4-diol + S-adenosyl-L-homocysteine + H(+) [RHEA:28286]
